A KEGG organism pathway
Organism: Tsukamurella sp. PLM1 (Prokaryotes > Bacteria > Actinomycetota > Tsukamurella)
Genes are placed on KEGG's reference pathway by orthology. The organism may not use every step.

Reaction sequence 1 (genes listed for only part of it)
(1) L-Glutamate => 4-Aminobutanoate. Reaction R00261. No gene is listed for this step.
(2) 4-Aminobutanoate <=> Succinate semialdehyde. 4-Aminobutanoate + 2-Oxoglutarate <=> Succinate semialdehyde + L-Glutamate (R01648, EC 2.6.1.19). Catalysed by 4-aminobutyrate aminotransferase / (S)-3-amino-2-methylpropionate transaminase / 5-aminovalerate transaminase: MTP03_07530.
(3) Succinate semialdehyde => Succinate. Succinate semialdehyde + NAD+ + H2O <=> Succinate + NADH + H+ (R00713, EC 1.2.1.16). Catalysed by succinate-semialdehyde dehydrogenase / glutarate-semialdehyde dehydrogenase: MTP03_35970, MTP03_42910, MTP03_46280, gabD2 (MTP03_01020), MTP03_07520. Alternatively: Succinate semialdehyde + NADP+ + H2O <=> Succinate + NADPH + H+ (R00714, EC 1.2.1.16, 1.2.1.79). Catalysed by succinate-semialdehyde dehydrogenase / glutarate-semialdehyde dehydrogenase: MTP03_35970, MTP03_42910, MTP03_46280, gabD2, MTP03_07520.

Further reactions
L-Glutamate <=> Ammonia + 2-Oxoglutarate. L-Glutamate + NADP+ + H2O <=> 2-Oxoglutarate + Ammonia + NADPH + H+ (R00248, EC 1.4.1.13, 1.4.1.4). Catalysed by glutamate dehydrogenase (NADP+): MTP03_29200; glutamate synthase (NADPH) large chain: MTP03_00940; glutamate synthase (NADPH) small chain: gltD (MTP03_00950).
L-Glutamine + 2-Oxoglutarate => L-Glutamate. 2 L-Glutamate + NADP+ <=> L-Glutamine + 2-Oxoglutarate + NADPH + H+ (R00114, EC 1.4.1.13). Catalysed by glutamate synthase (NADPH) large chain: MTP03_00940; glutamate synthase (NADPH) small chain: gltD.
L-Glutamate => L-Glutamine. ATP + L-Glutamate + Ammonia <=> ADP + Orthophosphate + L-Glutamine (R00253, EC 6.3.1.2). Catalysed by glutamine synthetase: MTP03_30840, glnA (MTP03_30990), glnA4 (MTP03_33580).
L-Glutamine => Ammonia + L-Glutamate. L-Glutamine + H2O <=> L-Glutamate + Ammonia (R00256, EC 3.5.1.2, 6.3.5.5). Catalysed by glutaminase: MTP03_03370; carbamoyl-phosphate synthase large subunit: carB (MTP03_29340); carbamoyl-phosphate synthase small subunit: carA (MTP03_29350); phosphoribosylformylglycinamidine synthase subunit PurQ / glutaminase: purL_2 (MTP03_40710).
L-Glutamine => Carbamoyl phosphate. 2 ATP + L-Glutamine + HCO3- + H2O <=> 2 ADP + Orthophosphate + L-Glutamate + Carbamoyl phosphate (R00575, EC 6.3.5.5). Catalysed by carbamoyl-phosphate synthase large subunit: carB; carbamoyl-phosphate synthase small subunit: carA.
L-Glutamine => D-Glucosamine 6-phosphate. L-Glutamine + D-Fructose 6-phosphate <=> L-Glutamate + D-Glucosamine 6-phosphate (R00768, EC 2.6.1.16). Catalysed by glutamine---fructose-6-phosphate transaminase (isomerizing): glmS (MTP03_46270).
L-Glutamine => 5-Phosphoribosylamine. 5-Phosphoribosylamine + Diphosphate + L-Glutamate <=> L-Glutamine + 5-Phospho-alpha-D-ribose 1-diphosphate + H2O (R01072, EC 2.4.2.14). Catalysed by amidophosphoribosyltransferase: purF (MTP03_40310).
(S)-1-Pyrroline-5-carboxylate <=> L-Glutamate. (S)-1-Pyrroline-5-carboxylate + NAD+ + 2 H2O <=> L-Glutamate + NADH + H+ (R00707, EC 1.2.1.88). Catalysed by RHH-type transcriptional regulator, proline utilization regulon repressor / proline dehydrogenase / delta 1-pyrroline-5-carboxylate dehydrogenase: MTP03_47940.
(S)-1-Pyrroline-5-carboxylate <=> L-Glutamate. (S)-1-Pyrroline-5-carboxylate + NADP+ + 2 H2O <=> L-Glutamate + NADPH + H+ (R00708, EC 1.2.1.88). Catalysed by RHH-type transcriptional regulator, proline utilization regulon repressor / proline dehydrogenase / delta 1-pyrroline-5-carboxylate dehydrogenase: MTP03_47940.
L-Alanine <=> Pyruvate. L-Alanine + 2-Oxoglutarate <=> Pyruvate + L-Glutamate (R00258, EC 2.6.1.2). Catalysed by alanine-synthesizing transaminase: MTP03_03480, MTP03_17300.
Pyruvate => L-Alanine. L-Alanine + NAD+ + H2O <=> Pyruvate + Ammonia + NADH + H+ (R00396, EC 1.4.1.1). Catalysed by alanine dehydrogenase: ald (MTP03_19220).
L-Asparagine => L-Aspartate. L-Asparagine + H2O <=> L-Aspartate + Ammonia (R00485, EC 3.5.1.1). Catalysed by L-asparaginase: ansA (MTP03_29700).
L-Aspartate => Fumarate. L-Aspartate <=> Fumarate + Ammonia (R00490, EC 4.3.1.1). Catalysed by aspartate ammonia-lyase: aspA (MTP03_02520).
L-Aspartate <=> L-Asparagine. ATP + L-Aspartate + L-Glutamine + H2O <=> AMP + Diphosphate + L-Asparagine + L-Glutamate (R00578, EC 6.3.5.4). Catalysed by asparagine synthase (glutamine-hydrolysing): MTP03_30490.
L-Aspartate => N6-(1,2-Dicarboxyethyl)-AMP. GTP + IMP + L-Aspartate <=> GDP + Orthophosphate + N6-(1,2-Dicarboxyethyl)-AMP (R01135, EC 6.3.4.4). Catalysed by adenylosuccinate synthase: MTP03_04300.
N6-(1,2-Dicarboxyethyl)-AMP => Fumarate. N6-(1,2-Dicarboxyethyl)-AMP <=> Fumarate + AMP (R01083, EC 4.3.2.2). Catalysed by adenylosuccinate lyase: MTP03_40820.
L-Aspartate => N-Carbamoyl-L-aspartate. Carbamoyl phosphate + L-Aspartate <=> Orthophosphate + N-Carbamoyl-L-aspartate (R01397, EC 2.1.3.2). Catalysed by aspartate carbamoyltransferase catalytic subunit: pyrB (MTP03_29380).
L-Aspartate => N-(L-Arginino)succinate. ATP + L-Citrulline + L-Aspartate <=> AMP + Diphosphate + N-(L-Arginino)succinate (R01954, EC 6.3.4.5). Catalysed by argininosuccinate synthase: argG (MTP03_26740).
N-(L-Arginino)succinate => Fumarate. N-(L-Arginino)succinate <=> Fumarate + L-Arginine (R01086, EC 4.3.2.1). Catalysed by argininosuccinate lyase: argH (MTP03_26730).

This pathway is Alanine, aspartate and glutamate metabolism - Tsukamurella sp. PLM1.
KEGG pathway tsd00250
Class: Metabolism > Amino acid metabolism
